Organism: Coffea canephora
Source: MapMan bin assignment (PLAZA 5.0)

Genes assigned to this bin (1):
- Cc03_g10870

MapMan bin: Protein biosynthesis > translation elongation > eEF5 poly-P/G elongation factor activity > regulatory eEF5 hypusination > deoxyhypusine hydroxylase
Identifier: 17.5.3.2.2
Parent bin: Protein biosynthesis > translation elongation > eEF5 poly-P/G elongation factor activity > regulatory eEF5 hypusination
